One subsystem of EMBL GEMs Marinobacterium rhizophilum DSM 18822, a genome-scale metabolic model of Marinobacterium rhizophilum DSM 18822: 68 reactions and 99 genes.
The model file names no subsystems; reactions are grouped by the subsystem or pathway that their identifiers have in BiGG, VMH, KEGG or MetaCyc, so a group may be only a fragment of its pathway.

- H+ [extracellular space] + 2-Phosphoglycolate [extracellular space] <-> 2-Phosphoglycolate [cytosol] + H+ [cytosol]. 2 Phosphoglycolate transport inout via proton symport, no gene assigned.
- ATP [cytosol] + H2O [cytosol] + R Acetoin [extracellular space] -> ADP [cytosol] + H+ [cytosol] + Phosphate [cytosol] + R Acetoin [cytosol]. Acetoin transport via ABC system, no gene assigned.
- ATP [cytosol] + H2O [cytosol] + L-Alanine [extracellular space] -> ADP [cytosol] + L-Alanine [cytosol] + H+ [cytosol] + Phosphate [cytosol]. L-alanine transport via ABC system, encoded by WP_020683521.1 and WP_020683522.1 and WP_026291962.1 and WP_026291963.1 and WP_026291964.1.
- L-Aspartate [extracellular space] + H+ [extracellular space] <-> L-Aspartate [cytosol] + H+ [cytosol]. L aspartate reversible transport via proton symport, encoded by WP_020681028.1.
- ATP [cytosol] + Calcium [cytosol] + H2O [cytosol] -> ADP [cytosol] + H+ [cytosol] + Phosphate [cytosol] + Calcium [extracellular space]. Calcium efflux  via ABC system (EC 3.6.3, 3.6.3.8), encoded by WP_020683916.1.
- Citrate [extracellular space] + H+ [extracellular space] + Nickel [extracellular space] -> Citrate [cytosol] + H+ [cytosol] + Nickel [cytosol]. Citrate transport in via Ni complex, no gene assigned.
- Co2+ [cytosol] <-> Co2+ [extracellular space]. Cobalt (Co+2) transport via diffusion (extracellular to cytoplasm), encoded by WP_020683991.1.
- ATP [cytosol] + Cu2+ [cytosol] + H2O [cytosol] -> ADP [cytosol] + H+ [cytosol] + Phosphate [cytosol] + Cu2+ [extracellular space]. Copper export via ATPase (EC 3.6.3.4), encoded by WP_020681919.1.
- ATP [cytosol] + H2O [cytosol] + L-Cystathionine [extracellular space] -> ADP [cytosol] + L-Cystathionine [cytosol] + H+ [cytosol] + Phosphate [cytosol]. L cystine transport via ABC system, no gene assigned.
- H+ [extracellular space] + Diacetyl [cytosol] -> H+ [cytosol] + Diacetyl [extracellular space]. Diacetyl transport out via proton antiport, no gene assigned.
- D-Alanine [extracellular space] + H+ [extracellular space] <-> D-Alanine [cytosol] + H+ [cytosol]. D-alanine transport via proton symport, encoded by WP_020680184.1 or WP_020680762.1.
- H+ [extracellular space] + Dextrin [extracellular space] -> H+ [cytosol] + Dextrin [cytosol]. Dextrin transport in via proton symport, no gene assigned.
- H+ [extracellular space] + D-Serine [extracellular space] <-> H+ [cytosol] + D-Serine [cytosol]. D-serine transport via proton symport, no gene assigned.
- Ethanolamine [extracellular space] + H+ [extracellular space] -> Ethanolamine [cytosol] + H+ [cytosol]. Ethanolamine transport inout via proton symport, encoded by WP_020682031.1.
- ATP [cytosol] + H2O [cytosol] + Fe2+ [extracellular space] -> ADP [cytosol] + Fe2+ [cytosol] + H+ [cytosol] + Phosphate [cytosol]. Iron (II) transport via ABC system, encoded by WP_020680576.1 or WP_020683733.1.
- Formate [extracellular space] + H+ [extracellular space] -> Formate [cytosol] + H+ [cytosol]. Formate transport in via proton symport, encoded by WP_020680519.1.
- Phosphoenolpyruvate [cytosol] + D-Fructose [extracellular space] -> D-Fructose 1-phosphate [cytosol] + Pyruvate [cytosol]. D-fructose transport via PEP:Pyr PTS, encoded by WP_020682559.1 or (WP_020682453.1 and WP_020682559.1 and WP_020683099.1).
- D-Fructose [periplasm] + H+ [periplasm] -> D-Fructose [cytosol] + H+ [cytosol]. D-fructose transport in via proton symport (periplasm), no gene assigned.
- ATP [cytosol] + H2O [cytosol] + D-Galactose [extracellular space] -> ADP [cytosol] + D-Galactose [cytosol] + H+ [cytosol] + Phosphate [cytosol]. D-galactose transport via ABC system (EC 3.6.3.17), encoded by WP_020683423.1 or (WP_020681167.1 and WP_020683032.1 and WP_020683426.1).
- D-Galactonate [extracellular space] + H+ [extracellular space] <-> D-Galactonate [cytosol] + H+ [cytosol]. D-galactonate transport via proton symport, reversible, no gene assigned.
- H+ [extracellular space] + D Galactarate [extracellular space] -> H+ [cytosol] + D Galactarate [cytosol]. Galactarate transport in via proton symport, no gene assigned.
- D-Galactose [extracellular space] + H+ [extracellular space] -> D-Galactose [cytosol] + H+ [cytosol]. D galactose transport in via proton symport, encoded by WP_020682728.1.
- Phosphoenolpyruvate [cytosol] + Galactitol [extracellular space] -> Galactitol 1-phosphate [cytosol] + Pyruvate [cytosol]. Galactitol transport via PEP:Pyr PTS, no gene assigned.
- ATP [cytosol] + H2O [cytosol] + D-Glucose [extracellular space] -> ADP [cytosol] + D-Glucose [cytosol] + H+ [cytosol] + Phosphate [cytosol]. D-glucose transport via ABC system (EC 3.6.3.17), encoded by WP_020680753.1 and WP_020681460.1 and WP_026291691.1.
- ATP [cytosol] + H2O [cytosol] + L-Glutamate [extracellular space] -> ADP [cytosol] + L-Glutamate [cytosol] + H+ [cytosol] + Phosphate [cytosol]. L-glutamate transport via ABC system (EC 3.6.3.21), encoded by WP_020682302.1 and WP_020682304.1.
- L-Glutamate [extracellular space] + H+ [extracellular space] <-> L-Glutamate [cytosol] + H+ [cytosol]. L glutamate transport via proton symport  reversible, encoded by WP_020681028.1.
- L-Glutamate [extracellular space] + Sodium [extracellular space] -> L-Glutamate [cytosol] + Sodium [cytosol]. Na+/glutamate symport, encoded by WP_020681028.1.
- ATP [cytosol] + H2O [cytosol] + Glycine [periplasm] -> ADP [cytosol] + Glycine [cytosol] + H+ [cytosol] + Phosphate [cytosol]. Glycine transport via ABC system, encoded by WP_020683647.1 and WP_020683648.1 and WP_020683649.1 and WP_020683650.1.
- Glycine betaine [extracellular space] + H+ [extracellular space] <-> Glycine betaine [cytosol] + H+ [cytosol]. Glycine betaine transport via proton symport, reversible, encoded by WP_020679432.1 or WP_020680003.1 or WP_020681814.1 or WP_020682794.1.
- H+ [periplasm] + Hexadecanoate (n-C16:0) [periplasm] -> H+ [cytosol] + Hexadecanoate (n-C16:0) [cytosol]. Hexadecanoate transport via proton symport, encoded by WP_040879749.1.
- H+ [extracellular space] + L-Histidine [extracellular space] <-> H+ [cytosol] + L-Histidine [cytosol]. L histidine reversible transport via proton symport, encoded by WP_040880258.1.
- ATP [cytosol] + H2O [cytosol] + L-Isoleucine [extracellular space] -> ADP [cytosol] + H+ [cytosol] + L-Isoleucine [cytosol] + Phosphate [cytosol]. L-isoleucine transport via ABC system, encoded by WP_020683521.1 and WP_020683522.1 and WP_026291962.1 and WP_026291963.1 and WP_026291964.1.
- ATP [cytosol] + H2O [cytosol] + L-Leucine [extracellular space] -> ADP [cytosol] + H+ [cytosol] + L-Leucine [cytosol] + Phosphate [cytosol]. L-leucine transport via ABC system, encoded by WP_020683521.1 and WP_020683522.1 and WP_026291962.1 and WP_026291963.1 and WP_026291964.1.
- L-Lactate [cytosol] + H+ [extracellular space] -> H+ [cytosol] + L-Lactate [extracellular space]. L LACt3, encoded by WP_051103933.1.
- L-Lysine [cytosol] + H+ [extracellular space] -> H+ [cytosol] + L-Lysine [extracellular space]. L lysine transport out via proton antiport reversible, encoded by WP_020680258.1.
- H+ [extracellular space] + D-Malate [extracellular space] -> H+ [cytosol] + D-Malate [cytosol]. D malate transport in via proton symport, no gene assigned.
- L-Lactate [cytosol] + Sodium [cytosol] + 2 H+ [extracellular space] + L-Malate [extracellular space] -> 2 H+ [cytosol] + L-Malate [cytosol] + L-Lactate [extracellular space] + Sodium [extracellular space]. Malate HNa lactate antiporter, encoded by WP_040879750.1.
- ATP [cytosol] + H2O [cytosol] + Maltose [extracellular space] -> ADP [cytosol] + H+ [cytosol] + Maltose [cytosol] + Phosphate [cytosol]. Maltose transport via ABC system (EC 3.6.3.19), encoded by (WP_020679952.1 and WP_020683890.1 and WP_020683892.1) or (WP_020680753.1 and WP_020681460.1 and WP_026291691.1).
- ATP [cytosol] + H2O [cytosol] + Maltoheptaose [extracellular space] -> ADP [cytosol] + H+ [cytosol] + Maltoheptaose [cytosol] + Phosphate [cytosol]. MALTHPabc, encoded by WP_020680753.1 and WP_020681460.1 and WP_026291691.1.
- H+ [extracellular space] + D-Mannose 6-phosphate [extracellular space] <-> H+ [cytosol] + D-Mannose 6-phosphate [cytosol]. MAN6P transport inout via proton symport, no gene assigned.
- Magnesium [extracellular space] -> Magnesium [cytosol]. Magnesium transport in/out via permease (no H+), encoded by WP_020683098.1 or WP_020683991.1.
- 4 H+ [cytosol] + Sodium [cytosol] + Nicotinamide adenine dinucleotide - reduced [cytosol] + Ubiquinone-8 [cytosol] -> Nicotinamide adenine dinucleotide [cytosol] + Ubiquinol-8 [cytosol] + 3 H+ [periplasm] + Sodium [periplasm]. NADH: quinone oxidoreductas, NQR-type, encoded by WP_020679752.1 and WP_020679753.1 and WP_020679754.1 and WP_020679755.1 and WP_020679756.1 and WP_020679757.1.
- Sodium [cytosol] + 2 H+ [extracellular space] -> 2 H+ [cytosol] + Sodium [extracellular space]. Sodium proton antiporter (H:NA is 2), encoded by WP_026291412.1 or WP_026291920.1.
- H+ [periplasm] + Ammonium [periplasm] -> H+ [cytosol] + Ammonium [cytosol]. Ammonia ireversible transport (periplasm), encoded by WP_020679462.1 or WP_020680790.1 or WP_020680805.1.
- Nitrite [cytosol] + Nitrate [extracellular space] -> Nitrate [cytosol] + Nitrite [extracellular space]. Nitrate transport in via nitrite antiport, encoded by WP_020683462.1.
- H+ [periplasm] + Undecaprenyl diphosphate galactose-rhamnose-mannose-abequose-acetyl [cytosol] -> H+ [cytosol] + Undecaprenyl diphosphate galactose-rhamnose-mannose-abequose-acetyl [periplasm]. O-antigen unit (O5) translocase, no gene assigned.
- Undecaprenyl diphosphate galactose-rhamnose-mannose-abequose-acetyl [periplasm] -> Undecaprenyl diphosphate galactose-rhamnose-mannose-abequose-acetyl [extracellular space]. O-antigen unit (O5) translocase, no gene assigned.
- H+ [periplasm] + Octadecanoate (n-C18:0) [periplasm] -> H+ [cytosol] + Octadecanoate (n-C18:0) [cytosol]. Octadecanoate transport via proton symport, encoded by WP_020679915.1.
- H+ [periplasm] + Octadecenoate (n-C18:1) [periplasm] -> H+ [cytosol] + Octadecenoate (n-C18:1) [cytosol]. Octadecenoate transport via proton symport, encoded by WP_020679915.1.
- 3 Sodium [extracellular space] + Phosphate [extracellular space] -> 3 Sodium [cytosol] + Phosphate [cytosol]. Phosphate transport in/out via three Na+ symporter, encoded by WP_020681666.1.
- ATP [cytosol] + H2O [cytosol] + Putrescine [extracellular space] -> ADP [cytosol] + H+ [cytosol] + Phosphate [cytosol] + Putrescine [cytosol]. Putrescine transport via ABC system (EC 3.6.3.31), encoded by WP_020682151.1 and WP_020682152.1 and WP_020682153.1 and WP_020682154.1.
- Putrescine [cytosol] + Agmatine [periplasm] <-> Agmatine [cytosol] + Putrescine [periplasm]. Agmatine/putrescine antiporter (periplasm), encoded by WP_020680628.1.
- ATP [cytosol] + H2O [cytosol] + D-Ribose [extracellular space] -> ADP [cytosol] + H+ [cytosol] + Phosphate [cytosol] + D-Ribose [cytosol]. D-ribose transport via ABC system (EC 3.6.3.17), encoded by (WP_020680753.1 and WP_020681460.1 and WP_026291691.1) or (WP_020681208.1 and WP_040879621.1 and WP_083928327.1) or (WP_020683921.1 and WP_020683922.1 and WP_020683923.1 and WP_083928538.1).
- ATP [cytosol] + H2O [cytosol] + L-Rhamnose [extracellular space] -> ADP [cytosol] + H+ [cytosol] + Phosphate [cytosol] + L-Rhamnose [cytosol]. L-rhamnose transport (ATP-dependent), encoded by WP_020680302.1 and WP_020680303.1 and WP_020681492.1 and WP_020681493.1 and WP_020681494.1.
- 3 H+ [cytosol] + Nicotinamide adenine dinucleotide [cytosol] + Ferredoxin (reduced form 4:2) [cytosol] -> Nicotinamide adenine dinucleotide - reduced [cytosol] + 2 H+ [extracellular space] + Ferredoxin (oxidized form 4:2) [cytosol]. Ferredoxin:NAD oxidoreductase ( 2 protons traslocation), encoded by WP_020682133.1 and WP_020682134.1 and WP_020682135.1 and WP_020682136.1 and WP_020682137.1 and WP_026291784.1.
- H+ [extracellular space] + Sulfate [extracellular space] -> H+ [cytosol] + Sulfate [cytosol]. Sulfate transport in via proton symport, encoded by WP_020682253.1 or WP_020683049.1.
- Sulfur [extracellular space] <-> Sulfur [cytosol]. Sulfur diffusion, spontaneous (no gene).
- ATP [cytosol] + H2O [cytosol] + Sucrose [periplasm] -> ADP [cytosol] + H+ [cytosol] + Phosphate [cytosol] + Sucrose [cytosol]. Sucrose ABC transporter (periplasm), encoded by WP_020681460.1 and WP_020681461.1 and WP_020681462.1 and WP_083928409.1.
- ATP [cytosol] + H2O [cytosol] + Sulfate [extracellular space] -> ADP [cytosol] + H+ [cytosol] + Phosphate [cytosol] + Sulfate [cytosol]. Sulfate transport via ABC system (EC 3.6.3.25), encoded by WP_020683049.1.
- Succinate [cytosol] + L-tartrate [extracellular space] <-> L-tartrate [cytosol] + Succinate [extracellular space]. Tartrate/succinate antiporter, encoded by WP_020683697.1.
- ATP [cytosol] + H2O [cytosol] + Thiamin [extracellular space] -> ADP [cytosol] + H+ [cytosol] + Phosphate [cytosol] + Thiamin [cytosol]. Thiamine transport via ABC system, encoded by WP_020681396.1 and WP_020681397.1 and WP_020681398.1.
- ATP [cytosol] + H2O [cytosol] + Trehalose [extracellular space] -> ADP [cytosol] + H+ [cytosol] + Phosphate [cytosol] + Trehalose [cytosol]. Trehalose  transport via ABC system, encoded by WP_020680753.1 and WP_020681460.1 and WP_026291691.1.
- Phosphoenolpyruvate [cytosol] + Trehalose [extracellular space] -> Pyruvate [cytosol] + Alpha,alpha'-Trehalose 6-phosphate [cytosol]. Trehalose transport via PEP:Pyr PTS (EC 2.7.1.69), no gene assigned.
- ATP [cytosol] + H2O [cytosol] + Thiosulfate [extracellular space] -> ADP [cytosol] + H+ [cytosol] + Phosphate [cytosol] + Thiosulfate [cytosol]. Thiosulfate transport via ABC system (EC 3.6.3.25), encoded by WP_020683049.1.
- H+ [extracellular space] + Uracil [extracellular space] -> H+ [cytosol] + Uracil [cytosol]. Uracil transport in via proton symport, encoded by WP_020682252.1 or WP_020683055.1 or WP_020683687.1.
- ATP [cytosol] + H2O [cytosol] + L-Valine [extracellular space] -> ADP [cytosol] + H+ [cytosol] + Phosphate [cytosol] + L-Valine [cytosol]. L-valine transport via ABC system, encoded by WP_020683521.1 and WP_020683522.1 and WP_026291962.1 and WP_026291963.1 and WP_026291964.1.
- H+ [extracellular space] + Xanthine [extracellular space] -> H+ [cytosol] + Xanthine [cytosol]. Xanthine transport in via proton symport, encoded by WP_020683158.1 or WP_020683335.1.
- ATP [cytosol] + H2O [cytosol] + D-Xylose [extracellular space] -> ADP [cytosol] + H+ [cytosol] + Phosphate [cytosol] + D-Xylose [cytosol]. D-xylose transport via ABC system, encoded by (WP_020680174.1 and WP_020680175.1 and WP_020680176.1) or (WP_020680753.1 and WP_020681460.1 and WP_026291691.1) or (WP_020680302.1 and WP_020680303.1 and WP_020681492.1 and WP_020681493.1 and WP_020681494.1).

Subsystem: Transport